# Mismatch repair - Campylobacter hyointestinalis
KEGG pathway chyo03430
Organism: Campylobacter hyointestinalis (Prokaryotes > Bacteria > Campylobacterota > Campylobacter)
The steps and any description are KEGG's general ones. This genome's genes are matched to them by orthology.
Class: Genetic Information Processing > Replication and repair

## Genes
ligA (CHH_0648): DNA ligase, NAD-dependent [K01972; EC 6.5.1.2]
dnaE (CHH_1250): DNA polymerase III, alpha subunit [K02337; EC 2.7.7.7]
dnaN (CHH_0002): DNA polymerase III, beta subunit [K02338; EC 2.7.7.7]
holA (CHH_0630): DNA polymerase III, delta subunit [K02340; EC 2.7.7.7]
holB (CHH_0646): DNA polymerase III, delta prime subunit [K02341; EC 2.7.7.7]
dnaQ (CHH_0932): DNA polymerase III, epsilon subunit [K02342; EC 2.7.7.7]
dnaX (CHH_0336): DNA polymerase III, gamma and tau subunits [K02343; EC 2.7.7.7]
ssb (CHH_0628): single-strand DNA-binding protein [K03111]
xseA (CHH_0249): exodeoxyribonuclease VII, large subunit [K03601; EC 3.1.11.6]
xseB (CHH_0547): exodeoxyribonuclease VII, small subunit [K03602; EC 3.1.11.6]
rep (CHH_0816): ATP-dependent DNA helicase [K03657; EC 5.6.2.4]
CHH_1081: UvrD/REP family helicase [K03657; EC 5.6.2.4]
mutS2 (CHH_1144): DNA mismatch repair protein MutS2 [K07456]
recJ (CHH_1737): single-stranded-DNA-specific exonuclease [K07462; EC 3.1.-.-]
